Glycolysis / Gluconeogenesis - Fusarium poae
KEGG pathway fpoa00010
Organism: Fusarium poae (Eukaryotes > Fungi > Ascomycetes > Sordariomycetes)
Derived from the reference map by orthology, which does not show that the pathway is active here.
Class: Metabolism > Carbohydrate metabolism

## Glycolysis (Embden-Meyerhof pathway), glucose => pyruvate (module M00001, complete in this genome)
Step 1: alpha-D-Glucose => alpha-D-Glucose 6-phosphate. ATP + alpha-D-Glucose <=> ADP + alpha-D-Glucose 6-phosphate (R01786, EC 2.7.1.1). Catalysed by hexokinase: FPOAC1_000519, FPOAC1_004498, FPOAC1_004906, FPOAC1_005363, FPOAC1_011550.
Step 2: alpha-D-Glucose 6-phosphate <=> D-Fructose 6-phosphate (R13199, EC 5.3.1.9). Catalysed by glucose-6-phosphate isomerase: PGI1 (FPOAC1_008804).
Step 3: D-Fructose 6-phosphate => D-Fructose 1,6-bisphosphate. ATP + D-Fructose 6-phosphate <=> ADP + D-Fructose 1,6-bisphosphate (R00756, EC 2.7.1.11). Catalysed by 6-phosphofructokinase 1: FPOAC1_012208.
Step 4: D-Fructose 1,6-bisphosphate <=> Glycerone phosphate + D-Glyceraldehyde 3-phosphate (R01068, EC 4.1.2.13). Catalysed by fructose-bisphosphate aldolase, class II: FPOAC1_002909.
Step 5: Glycerone phosphate <=> D-Glyceraldehyde 3-phosphate. D-Glyceraldehyde 3-phosphate <=> Glycerone phosphate (R01015, EC 5.3.1.1). Catalysed by triosephosphate isomerase (TIM): TPI1 (FPOAC1_010431).
Step 6: D-Glyceraldehyde 3-phosphate <=> 3-Phospho-D-glyceroyl phosphate. D-Glyceraldehyde 3-phosphate + Orthophosphate + NAD+ <=> 3-Phospho-D-glyceroyl phosphate + NADH + H+ (R01061, EC 1.2.1.12). Catalysed by glyceraldehyde 3-phosphate dehydrogenase (phosphorylating): FPOAC1_009241.
Step 7: 3-Phospho-D-glyceroyl phosphate <=> 3-Phospho-D-glycerate. ATP + 3-Phospho-D-glycerate <=> ADP + 3-Phospho-D-glyceroyl phosphate (R01512, EC 2.7.2.3). Catalysed by phosphoglycerate kinase: PGK1 (FPOAC1_006421).
Step 8: 3-Phospho-D-glycerate <=> 2-Phospho-D-glycerate. 2-Phospho-D-glycerate <=> 3-Phospho-D-glycerate (R01518, EC 5.4.2.12). Catalysed by 2,3-bisphosphoglycerate-independent phosphoglycerate mutase: FPOAC1_009023.
Step 9: 2-Phospho-D-glycerate <=> Phosphoenolpyruvate. 2-Phospho-D-glycerate <=> Phosphoenolpyruvate + H2O (R00658, EC 4.2.1.11). Catalysed by enolase 1/2/3: EMP7 (FPOAC1_001446).
Step 10: Phosphoenolpyruvate => Pyruvate. ATP + Pyruvate <=> ADP + Phosphoenolpyruvate (R00200, EC 2.7.1.40). Catalysed by pyruvate kinase: PKI1 (FPOAC1_011319).

## Gluconeogenesis, oxaloacetate => fructose-6P (module M00003, complete in this genome)
Step 1: Oxaloacetate => Phosphoenolpyruvate. ATP + Oxaloacetate <=> ADP + Phosphoenolpyruvate + CO2 (R00341, EC 4.1.1.49). Catalysed by phosphoenolpyruvate carboxykinase (ATP): ACU6 (FPOAC1_004721).
Step 2: Phosphoenolpyruvate <=> 2-Phospho-D-glycerate. Reaction R00658 (EMP7), as in step 9 of module M00001.
Step 3: 2-Phospho-D-glycerate <=> 3-Phospho-D-glycerate. Reaction R01518 (FPOAC1_009023), as in step 8 of module M00001.
Step 4: 3-Phospho-D-glycerate <=> 3-Phospho-D-glyceroyl phosphate. Reaction R01512 (PGK1), as in step 7 of module M00001.
Step 5: 3-Phospho-D-glyceroyl phosphate <=> D-Glyceraldehyde 3-phosphate. Reaction R01061 (FPOAC1_009241), as in step 6 of module M00001.
Step 6: D-Glyceraldehyde 3-phosphate <=> Glycerone phosphate. Reaction R01015 (TPI1), as in step 5 of module M00001.
Step 7: Glycerone phosphate + D-Glyceraldehyde 3-phosphate <=> D-Fructose 1,6-bisphosphate. Reaction R01068 (FPOAC1_002909), as in step 4 of module M00001.
Step 8: D-Fructose 1,6-bisphosphate => D-Fructose 6-phosphate. D-Fructose 1,6-bisphosphate + H2O <=> D-Fructose 6-phosphate + Orthophosphate (R00762, EC 3.1.3.11). Catalysed by fructose-1,6-bisphosphatase I: FPOAC1_012415.

## Pyruvate oxidation, pyruvate => acetyl-CoA (module M00307, complete in this genome)
Step 1: Pyruvate + Thiamin diphosphate => 2-(alpha-Hydroxyethyl)thiamine diphosphate. Pyruvate + Thiamin diphosphate <=> 2-(alpha-Hydroxyethyl)thiamine diphosphate + CO2 (R00014, EC 1.2.4.1, 4.1.1.1). Catalysed by pyruvate dehydrogenase E1 component subunit alpha: PDA1 (FPOAC1_008213); pyruvate dehydrogenase E1 component subunit beta: PDB1 (FPOAC1_005132); pyruvate decarboxylase: FPOAC1_010064, FPOAC1_011803.
Step 2: 2-(alpha-Hydroxyethyl)thiamine diphosphate + Enzyme N6-(lipoyl)lysine <=> [Dihydrolipoyllysine-residue acetyltransferase] S-acetyldihydrolipoyllysine + Thiamin diphosphate (R03270, EC 1.2.4.1). Catalysed by pyruvate dehydrogenase E1 component subunit alpha: PDA1; pyruvate dehydrogenase E1 component subunit beta: PDB1.
Step 3: [Dihydrolipoyllysine-residue acetyltransferase] S-acetyldihydrolipoyllysine <=> Acetyl-CoA + Enzyme N6-(dihydrolipoyl)lysine. Acetyl-CoA + Enzyme N6-(dihydrolipoyl)lysine <=> CoA + [Dihydrolipoyllysine-residue acetyltransferase] S-acetyldihydrolipoyllysine (R02569, EC 2.3.1.12). Catalysed by pyruvate dehydrogenase E2 component (dihydrolipoyllysine-residue acetyltransferase): MRP3 (FPOAC1_006620).
  Alternative to steps 1-3: Pyruvate => Acetyl-CoA. Pyruvate + CoA + NAD+ <=> Acetyl-CoA + CO2 + NADH + H+ (R00209, EC 1.2.1.104). Catalysed by pyruvate dehydrogenase E1 component subunit alpha: PDA1; pyruvate dehydrogenase E1 component subunit beta: PDB1; dihydrolipoyl dehydrogenase: LPD1 (FPOAC1_011793); pyruvate dehydrogenase E2 component (dihydrolipoyllysine-residue acetyltransferase): MRP3.
Step 4: Enzyme N6-(dihydrolipoyl)lysine <=> Enzyme N6-(lipoyl)lysine. Enzyme N6-(dihydrolipoyl)lysine + NAD+ <=> Enzyme N6-(lipoyl)lysine + NADH + H+ (R07618, EC 1.8.1.4). Catalysed by dihydrolipoyl dehydrogenase: LPD1.

## Further reactions
  alpha-D-Glucose <=> beta-D-Glucose (R01602, EC 5.1.3.3). Catalysed by aldose 1-epimerase: FPOAC1_001929, FPOAC1_009029.
  beta-D-Glucose => beta-D-Glucose 6-phosphate. ATP + beta-D-Glucose <=> ADP + beta-D-Glucose 6-phosphate (R01600, EC 2.7.1.1). Catalysed by hexokinase: FPOAC1_000519, FPOAC1_004498, FPOAC1_004906, FPOAC1_005363, FPOAC1_011550.
  alpha-D-Glucose 6-phosphate <=> beta-D-Glucose 6-phosphate (R02739, EC 5.1.3.15, 5.3.1.9). Catalysed by glucose-6-phosphate 1-epimerase: FPOAC1_001597; glucose-6-phosphate isomerase: PGI1.
  alpha-D-Glucose 6-phosphate <=> beta-D-Fructose 6-phosphate (R02740, EC 5.3.1.9). Catalysed by glucose-6-phosphate isomerase: PGI1.
  Acetate => Acetyl-CoA. ATP + Acetate + CoA <=> AMP + Diphosphate + Acetyl-CoA (R00235, EC 6.2.1.1). Catalysed by acetyl-CoA synthetase: ACU5_1 (FPOAC1_000341), ACU5_2 (FPOAC1_001858).
  2-(alpha-Hydroxyethyl)thiamine diphosphate => Acetaldehyde. Acetaldehyde + Thiamin diphosphate <=> 2-(alpha-Hydroxyethyl)thiamine diphosphate (R00755, EC 4.1.1.1). Catalysed by pyruvate decarboxylase: FPOAC1_010064, FPOAC1_011803.
  Acetaldehyde <=> Acetate. Acetaldehyde + NAD+ + H2O <=> Acetate + NADH + H+ (R00710, EC 1.2.1.3). Catalysed by aldehyde dehydrogenase (NAD+): FPOAC1_000123, CLAH10 (FPOAC1_001056), FPOAC1_002299, FPOAC1_002403, FPOAC1_002429, FPOAC1_002507, FPOAC1_006646, FPOAC1_008789, FPOAC1_009740.
  Ethanol <=> Acetaldehyde. Ethanol + NADP+ <=> Acetaldehyde + NADPH + H+ (R00746, EC 1.1.1.2). Catalysed by alcohol dehydrogenase (NADP+): FPOAC1_000227, FPOAC1_001804, FPOAC1_005903, FPOAC1_010339, FPOAC1_012744.
  Ethanol <=> Acetaldehyde. Ethanol + NAD+ <=> Acetaldehyde + NADH + H+ (R00754, EC 1.1.1.1). Catalysed by S-(hydroxymethyl)glutathione dehydrogenase / alcohol dehydrogenase: FDH1 (FPOAC1_003294); alcohol dehydrogenase, propanol-preferring: ADH1_1 (FPOAC1_002175), FPOAC1_002422, FPOAC1_004118, FPOAC1_007452, ADH1_2 (FPOAC1_009585), FPOAC1_012914, FPOAC1_013896.
  D-Glucose 1-phosphate <=> alpha-D-Glucose 6-phosphate (R00959, EC 5.4.2.2). Catalysed by phosphoglucomutase: FPOAC1_000406.

## Modules complete in this genome
  Glycolysis, core module involving three-carbon compounds (M00002)
  Gluconeogenesis, oxaloacetate => fructose-6P (M00003)
  Glycolysis (Embden-Meyerhof pathway), glucose => pyruvate (M00001)
  Pyruvate oxidation, pyruvate => acetyl-CoA (M00307)
